One subsystem of EMBL GEMs Shewanella loihica PV 4, a genome-scale metabolic model of Shewanella loihica PV 4: 37 reactions and 28 genes.
The model file names no subsystems; reactions are grouped by the subsystem or pathway that their identifiers have in BiGG, VMH, KEGG or MetaCyc, so a group may be only a fragment of its pathway.

1. Acetoacetate transport via proton symport
   Acetoacetate [extracellular space] + H+ [extracellular space] ⇌ Acetoacetate [cytosol] + H+ [cytosol]
   Genes: WP_011866884.1

2. Acetaldehyde reversible transport
   Acetaldehyde [extracellular space] ⇌ Acetaldehyde [cytosol]
   Genes: none (spontaneous)

3. L alanine reversible transport via proton symport
   L-Alanine [extracellular space] + H+ [extracellular space] ⇌ L-Alanine [cytosol] + H+ [cytosol]
   Genes: WP_011864230.1 or WP_011864896.1

4. Alanine-Sodium symporter
   L-Alanine [extracellular space] + Sodium [extracellular space] → L-Alanine [cytosol] + Sodium [cytosol]
   Genes: WP_011864230.1 or WP_011864302.1

5. D arabinose reversible transport
   D Arabinose [extracellular space] ⇌ D Arabinose [cytosol]

6. ARGtiDF
   L-Arginine [extracellular space] ⇌ L-Arginine [cytosol]
   Genes: WP_011867391.1

7. Butyrate transport via proton symport, reversible
   Butyrate (n-C4:0) [extracellular space] + H+ [extracellular space] ⇌ Butyrate (n-C4:0) [cytosol] + H+ [cytosol]
   Genes: WP_011866884.1

8. CO2 transporter via diffusion
   CO2 [extracellular space] ⇌ CO2 [cytosol]
   Genes: none (spontaneous)

9. Carnitine/butyrobetaine antiporter
   Gamma-butyrobetaine [cytosol] + L-Carnitine [extracellular space] → L-Carnitine [cytosol] + Gamma-butyrobetaine [extracellular space]
   Genes: WP_011866473.1

10. Deoxyadenosine transport in via proton symport
   Deoxyadenosine [extracellular space] + H+ [extracellular space] → Deoxyadenosine [cytosol] + H+ [cytosol]
   Genes: WP_011866614.1

11. Deoxycytidine transport in via proton symport
   Deoxycytidine [extracellular space] + H+ [extracellular space] → Deoxycytidine [cytosol] + H+ [cytosol]
   Genes: WP_011866614.1

12. D lactate transport via proton symport
   H+ [extracellular space] + D-Lactate [extracellular space] ⇌ H+ [cytosol] + D-Lactate [cytosol]
   Genes: WP_011866931.1

13. Deoxyuridine transport in via proton symport
   Deoxyuridine [extracellular space] + H+ [extracellular space] → Deoxyuridine [cytosol] + H+ [cytosol]
   Genes: WP_011866614.1

14. Ethanolamine transport via diffusion  extracellular
   Ethanolamine [extracellular space] ⇌ Ethanolamine [cytosol]

15. Formate transport via diffusion
   Formate [extracellular space] ⇌ Formate [cytosol]
   Genes: WP_011866185.1

16. D-glucose transport in via proton symport
   D-Glucose [extracellular space] + H+ [extracellular space] → D-Glucose [cytosol] + H+ [cytosol]
   Genes: WP_011865688.1

17. Glycine reversible transport via proton symport
   Glycine [extracellular space] + H+ [extracellular space] ⇌ Glycine [cytosol] + H+ [cytosol]
   Genes: WP_011864230.1

18. H2O transport via diffusion
   H2O [extracellular space] ⇌ H2O [cytosol]
   Genes: none (spontaneous)

19. H2St
   Hydrogen sulfide [extracellular space] ⇌ Hydrogen sulfide [cytosol]
   Genes: none (spontaneous)

20. Indole transport via proton symport, reversible
   H+ [extracellular space] + Indole [extracellular space] ⇌ H+ [cytosol] + Indole [cytosol]
   Genes: WP_011867326.1

21. Potassium reversible transport  via proton symport
   H+ [extracellular space] + Potassium [extracellular space] → H+ [cytosol] + Potassium [cytosol]
   Genes: WP_011863832.1 or WP_011866414.1 or WP_011867534.1

22. Lactose transport via proton symport
   H+ [extracellular space] + Lactose [extracellular space] ⇌ H+ [cytosol] + Lactose [cytosol]

23. LYStiDF
   L-Lysine [extracellular space] ⇌ L-Lysine [cytosol]
   Genes: WP_011867391.1

24. Sodium proton antiporter  HNA is 11
   Sodium [cytosol] + H+ [extracellular space] → H+ [cytosol] + Sodium [extracellular space]
   Genes: WP_011864150.1 or WP_011866974.1 or WP_011867122.1

25. Sodium proton antiporter (H:NA is 1.5)
   2 Sodium [cytosol] + 3 H+ [extracellular space] → 3 H+ [cytosol] + 2 Sodium [extracellular space]
   Genes: WP_011865314.1 or WP_011865973.1

26. Ammonia reversible transport
   Ammonium [extracellular space] ⇌ Ammonium [cytosol]
   Genes: WP_011864653.1 (can also be spontaneous)

27. O2 transport  diffusion
   O2 [extracellular space] ⇌ O2 [cytosol]
   Genes: none (spontaneous)

28. Ornithine transport via diffusion
   Ornithine [extracellular space] ⇌ Ornithine [cytosol]
   Genes: WP_011867391.1

29. Phosphate reversible transport via symport
   H+ [extracellular space] + Phosphate [extracellular space] ⇌ H+ [cytosol] + Phosphate [cytosol]
   Genes: WP_011864423.1 or WP_011866287.1

30. L proline reversible transport via proton symport
   H+ [extracellular space] + L-Proline [extracellular space] ⇌ H+ [cytosol] + L-Proline [cytosol]
   Genes: WP_011866232.1 or WP_011866809.1

31. Na+/Proline-L symporter
   Sodium [extracellular space] + L-Proline [extracellular space] → Sodium [cytosol] + L-Proline [cytosol]
   Genes: WP_011866232.1 or WP_011866809.1

32. L-serine via sodium symport
   Sodium [extracellular space] + L-Serine [extracellular space] → Sodium [cytosol] + L-Serine [cytosol]
   Genes: WP_011865257.1

33. Spermidine transport out via proton antiport
   Spermidine [cytosol] + H+ [extracellular space] → H+ [cytosol] + Spermidine [extracellular space]
   Genes: WP_011864340.1

34. Succinate transport via proton symport
   H+ [extracellular space] + Succinate [extracellular space] ⇌ H+ [cytosol] + Succinate [cytosol]
   Genes: WP_041406394.1

35. L-threonine  via sodium symport
   Sodium [extracellular space] + L-Threonine [extracellular space] → Sodium [cytosol] + L-Threonine [cytosol]
   Genes: WP_011865257.1

36. Uracil transport via facilated diffusion
   Uracil [extracellular space] ⇌ Uracil [cytosol]
   Genes: WP_011865634.1

37. Uridine transport in via proton symport
   H+ [extracellular space] + Uridine [extracellular space] → H+ [cytosol] + Uridine [cytosol]
   Genes: WP_011866614.1

Genes: WP_011866884.1, WP_011864230.1, WP_011864896.1, WP_011864302.1, WP_011867391.1, WP_011866473.1, WP_011866614.1, WP_011866931.1, WP_011866185.1, WP_011865688.1, WP_011867326.1, WP_011863832.1, WP_011866414.1, WP_011867534.1, WP_011864150.1, WP_011866974.1, WP_011867122.1, WP_011865314.1, WP_011865973.1, WP_011864653.1, WP_011864423.1, WP_011866287.1, WP_011866232.1, WP_011866809.1, WP_011865257.1, WP_011864340.1, WP_041406394.1, WP_011865634.1

Subsystem: Transport, extracellular